Tetrahydrofolate interconversion in Halobellus clavatus

Class: One-carbon metabolism. Proteins placed by automatic annotation (unreviewed entries).

Member: glycine hydroxymethyltransferase (EC 2.1.2.1). Genes: glyA (SAMN04487946_10385, A0A1H3F3U5), glyA (SAMN04487946_104102, A0A1H3FPZ3)
  (6R)-5,10-methylene-5,6,7,8-tetrahydrofolate + glycine + H2O = (6S)-5,6,7,8-tetrahydrofolate + L-serine [RHEA:15481]
Member: formate--tetrahydrofolate ligase (EC 6.3.4.3). Genes: fhs (SAMN04487946_104123, A0A1H3FTA4)
  (6S)-5,6,7,8-tetrahydrofolate + formate + ATP = (6R)-10-formyltetrahydrofolate + ADP + phosphate [RHEA:20221]
Member: methenyltetrahydrofolate cyclohydrolase (EC 3.5.4.9); methylenetetrahydrofolate dehydrogenase (NADP(+)) (EC 1.5.1.5). Genes: folD (SAMN04487946_10386, A0A1H3F3W1), folD (SAMN04487946_104134, A0A1H3FR84)
  (6R)-5,10-methenyltetrahydrofolate + H2O = (6R)-10-formyltetrahydrofolate + H(+) [RHEA:23700]
  (6R)-5,10-methylene-5,6,7,8-tetrahydrofolate + NADP(+) = (6R)-5,10-methenyltetrahydrofolate + NADPH [RHEA:22812]
Other members. Genes: SAMN04487946_104103 (A0A1H3FQ09), SAMN04487946_104200 (A0A1H3FVH2)
